EMBL GEMs Streptomyces tsukubensis F601: Nucleotides and nucleic acids
Organism: Streptomyces tsukubensis F601
4 reactions and 1 gene.
The model file names no subsystems; reactions are grouped by the subsystem or pathway that their identifiers have in BiGG, VMH, KEGG or MetaCyc, so a group may be only a fragment of its pathway.

- H2O + 3'-AMP => Adenosine + Phosphate in the cytosol. 3  nucleotidase  3  AMP (EC 3.1.3.6), encoded by WP_077971224.1.
- H2O + 3'-UMP => Phosphate + Uridine in the cytosol. 3  nucleotidase  3  UMP (EC 3.1.3.6), encoded by WP_077971224.1.
- H2O + 3'-cmp => Cytidine + Phosphate in the cytosol. 3  nucleotidase  3  cMP (EC 3.1.3.6), encoded by WP_077971224.1.
- H2O + 3'-GMP => Guanosine + Phosphate in the cytosol. 3  nucleotidase  guanosine 3  phosphate (EC 3.1.3.6), encoded by WP_077971224.1.